# Teichoic acid biosynthesis - Cellulosimicrobium protaetiae
KEGG pathway cprt00552
Organism: Cellulosimicrobium protaetiae (Prokaryotes > Bacteria > Actinomycetota > Cellulosimicrobium)
Projected from a reference pathway through KEGG orthologs, so not all of it need apply to this organism.
Class: Metabolism > Glycan biosynthesis and metabolism

Reactions
* di-trans,poly-cis-Undecaprenyl diphosphate => di-trans,poly-cis-Undecaprenyl phosphate. di-trans,poly-cis-Undecaprenyl diphosphate + H2O <=> di-trans,poly-cis-Undecaprenyl phosphate + Orthophosphate (R05627, EC 3.6.1.27). Catalysed by undecaprenyl-diphosphatase: FIC82_011040.
* UDP-N-acetyl-D-glucosamine + di-trans,poly-cis-Undecaprenyl phosphate => N-Acetyl-alpha-D-glucosaminyl-diphospho-ditrans,octacis-undecaprenol. UDP-N-acetyl-D-glucosamine + di-trans,poly-cis-Undecaprenyl phosphate <=> N-Acetyl-alpha-D-glucosaminyl-diphospho-ditrans,octacis-undecaprenol + UMP (R12859, EC 2.7.8.33). Catalysed by UDP-GlcNAc:undecaprenyl-phosphate/decaprenyl-phosphate GlcNAc-1-phosphate transferase: FIC82_008145.
